chorismate biosynthesis I

Organism: Medicago truncatula
Source: MtruncatulaCyc table of 20230103 (computationally predicted pathway/genome database)

Identifier: ARO-PWY
Synonyms: aromatic amino acid biosynthesis; shikimate pathway
Pathway class: Chorismate Biosynthesis
Sub-pathways: chorismate biosynthesis from 3-dehydroquinate; 3-dehydroquinate biosynthesis I
Linked pathways: D-erythrose 4-phosphate -> pentose phosphate pathway (non-oxidative branch) I
Evidence in the reference record: computational

Summary (from the reference record of this pathway):
Chorismate is an important intermediate that leads to the biosyntrhesis of several essential metabolites, including the aromatic amino acids L-phenylalanine, L-tyrosine and L-tryptophan, vitamins E and K, ubiquinone and certain siderophores [PMID 4200844, 2279393]. In this pathway, which is often referred to as the shikimate pathway, chorismate is synthesized from the central metabolite D-erythrose 4-phosphate. The pathway is found in prokaryotes (mostly bacteria) and several eukaryotes, including ascomycete fungi, apicomplexans, plants and algae [PMID 16963634]. The presence of the pathway in many parasites and pathogens, but not in metazoa, makes it a prime drug target [PMID 17348836]. The broad-spectrum systemic herbicide glyphosate, which is used to kill weeds (known best under the tradename Roundup) is an inhibitor of the enzyme 5-enolpyruvylshikimate-3-phosphate synthase (EC 2.5.1.19), which catalyzes a reaction in the pathway (the condensation of shikimate 3-phosphate and phosphoenolpyruvate to form 5-enolpyruvoyl-shikimate 3-phosphate). The organization and structure of the shikimate pathway enzymes varies between taxonomic groups [PMID 2824247], with a differential distribution of fused genes. In most prokaryotes the seven shikimate pathway enzymes are encoded as separate polypeptides. The plant enzymes (which are nucleus encoded, but assumed to function within the plastid) are also encoded as separate polypeptides, with the exception of AroD and AroE that have fused to a single bifunctional polypeptide. In contrast, all fungi, as well as the apicomplexan Toxoplasma gondii, possess a pentafunctional supergene which includes conserved domains homologous to the genes (in fusion order) AroB, AroA, AroL/K, AroD, and AroE [PMID 2825635, 14711585]. In Escherichia coli, the first reaction in the pathway is catalyzed by three separate enzymes, each of which is subject to feedback inhibition by one of the three amino acids that are synthesized from chorismate - L-phenylalanine, L-tyrosine and L-tryptophan. The enzyme subject to regulation by tryptophan (encoded by aroH) cannot be inhibited more than 60 percent, ensuring that sufficient enzymatic activity is present to permit synthesis of the other four metabolites synthesized from chorismate even in the presence of all three amino acids.

Reaction steps:
[3-dehydroquinate biosynthesis I]
1. phosphoenolpyruvate + D-erythrose 4-phosphate + H2O => 3-deoxy-D-arabino-heptulosonate 7-phosphate + phosphate (EC 2.5.1.54; DAHPSYN-RXN)
   enzyme: 3-deoxy-7-phosphoheptulonate synthase, encoded by MtrunA17_Chr2g0279321, MtrunA17_Chr5g0426501
2. 3-deoxy-D-arabino-heptulosonate 7-phosphate => 3-dehydroquinate + phosphate (EC 4.2.3.4; 3-DEHYDROQUINATE-SYNTHASE-RXN)
   enzyme: 3-dehydroquinate synthase, encoded by MtrunA17_Chr5g0405771
[chorismate biosynthesis from 3-dehydroquinate]
3. 3-dehydroquinate => H2O + 3-dehydroshikimate (EC 4.2.1.10; 3-DEHYDROQUINATE-DEHYDRATASE-RXN)
   enzyme: 3-dehydroquinate dehydratase, encoded by MtrunA17_Chr1g0170521, MtrunA17_Chr4g0048091
4. H+ + 3-dehydroshikimate + NADPH => shikimate + NADP+ (EC 1.1.1.25; SHIKIMATE-5-DEHYDROGENASE-RXN)
   enzyme: shikimate dehydrogenase, encoded by MtrunA17_Chr1g0170521, MtrunA17_Chr4g0048091
5. shikimate + ATP => H+ + shikimate 3-phosphate + ADP (EC 2.7.1.71; SHIKIMATE-KINASE-RXN)
   enzyme: shikimate kinase, encoded by MtrunA17_Chr8g0383021
6. shikimate 3-phosphate + phosphoenolpyruvate => 5-enolpyruvoyl-shikimate 3-phosphate + phosphate (EC 2.5.1.19; 2.5.1.19-RXN)
   enzyme: 3-phosphoshikimate 1-carboxyvinyltransferase, encoded by MtrunA17_Chr4g0011291
7. 5-enolpyruvoyl-shikimate 3-phosphate => phosphate + chorismate (EC 4.2.3.5; CHORISMATE-SYNTHASE-RXN)
   enzyme: chorismate synthase, encoded by MtrunA17_Chr1g0199821

Genes (8): MtrunA17_Chr2g0279321, MtrunA17_Chr5g0426501, MtrunA17_Chr5g0405771, MtrunA17_Chr1g0170521, MtrunA17_Chr4g0048091, MtrunA17_Chr8g0383021, MtrunA17_Chr4g0011291, MtrunA17_Chr1g0199821
